DNA damage response > nonhomologous end-joining (NHEJ) repair > KU-helicase-associated DNA exonuclease (WEX)
Oryza sativa ssp. indica, MapMan bin assignment (PLAZA 5.0)

Identifier: 14.4.2
Parent bin: DNA damage response > nonhomologous end-joining (NHEJ) repair

Genes assigned to this bin (1):
- OsR498G0407506800.01
